Hexose metabolism in Sphingomonas panacis

Class: Carbohydrate metabolism. Proteins placed by automatic annotation (unreviewed entries).

Member: aldose 1-epimerase (EC 5.1.3.3). Genes: AWL63_05160 (A0A1B3Z7P2)
  alpha-D-glucose = beta-D-glucose [RHEA:10264]
